MapMan bin: Enzyme classification > EC_2 transferases > EC_2.3 acyltransferase
Species: Lotus japonicus
Database: MapMan bin assignment (PLAZA 5.0)
Identifier: 50.2.3
Parent bin: Enzyme classification > EC_2 transferases

Genes assigned to this bin (65):
Lj6g0002043 Lj6g0004590 Lj2g0010007 Lj4g0025385 Lj4g0002963 Lj6g0021126 Lj5g0010160 Lj1g0015578 Lj4g0022583 Lj1g0000321 Lj3g0014479 Lj3g0013284 Lj3g0024112 Lj1g0000026 Lj4g0010290 Lj1g0007573 Lj3g0026677 Lj2g0003612 Lj1g0022771 Lj1g0006930 Lj1g0017541 Lj2g0022909 Lj5g0006870 Lj3g0019076 Lj1g0008274
Lj1g0003447 Lj1g0006868 Lj1g0009402 Lj4g0003541 Lj6g0005461 Lj2g0025689 Lj4g0006650 Lj6g0009996 Lj2g0024040 Lj4g0004496 Lj1g0006899 Lj2g0011703 Lj6g0025408 Lj6g0010560 Lj1g0003160 Lj4g0027594 Lj5g0013965 Lj3g0022946 LjContig00155g0008263 Lj3g0013913 Lj5g0002517 Lj6g0007756 LjContig00049g0007875 Lj6g0009575 Lj4g0004374
Lj3g0022802 Lj1g0023408 Lj6g0011217 Lj6g0003512 Lj1g0006174 Lj2g0010493 Lj1g0003169 Lj4g0013664 Lj4g0001051 Lj6g0017639 Lj4g0027336 Lj1g0021433 LjContig00175g0003172 Lj6g0012724 Lj4g0002111
